Integrated stress response (ISR) signaling pathway - Pseudonocardia alni
KEGG pathway palq04156
Organism: Pseudonocardia alni (Prokaryotes > Bacteria > Actinomycetota > Pseudonocardia)
The steps and any description are KEGG's general ones. This genome's genes are matched to them by orthology.
Only part of this genome's gene assignments is listed here.
Class: Cellular Processes > Cell growth and death

## Genes
* dnaK (PaSha_11375): (GenBank) molecular chaperone DnaK [K04043]
* groL (PaSha_07720): (GenBank) chaperonin GroEL [K04077; EC 5.6.1.7]
* groL (PaSha_13330): (GenBank) chaperonin GroEL [K04077; EC 5.6.1.7]
* groL (PaSha_15330): (GenBank) chaperonin GroEL [K04077; EC 5.6.1.7]
